GMP biosynthesis in Shinella kummerowiae

Class: Purine metabolism. Proteins placed by automatic annotation (unreviewed entries).

Sub-pathway: GMP from XMP (L-Gln route)
Step 1 of 1: GMP synthase (glutamine-hydrolyzing) (EC 6.3.5.2). Genes: guaA (GR138_06730, A0A6N8S8X7)
  XMP + L-glutamine + ATP + H2O = GMP + L-glutamate + AMP + diphosphate + 2 H(+) [RHEA:11680]
